Cytoskeleton organisation > microtubular network > Kinesin microtubule-based motor protein activities > motor protein (Kinesin-4)
Lotus japonicus, MapMan bin assignment (PLAZA 5.0)

Identifier: 20.1.3.3
Parent bin: Cytoskeleton organisation > microtubular network > Kinesin microtubule-based motor protein activities

Genes assigned to this bin (5):
Lj1g0007334, Lj1g0007620, Lj4g0015171, Lj5g0000299, LjContig00408g0023522
